Organism: Youngiibacter fragilis 232.1. Proteins placed by automatic annotation (unreviewed entries).

Sub-pathway: N(2)-acetyl-L-ornithine from L-glutamate
Step 1 of 4: amino-acid N-acetyltransferase (EC 2.3.1.1); glutamate N-acetyltransferase (EC 2.3.1.35). Genes: argJ (T472_0203125, V7I9H6)
  L-glutamate + acetyl-CoA = N-acetyl-L-glutamate + CoA + H(+) [RHEA:24292]
  N(2)-acetyl-L-ornithine + L-glutamate = N-acetyl-L-glutamate + L-ornithine [RHEA:15349]
Step 2 of 4: acetylglutamate kinase (EC 2.7.2.8). Genes: argB (T472_0203120, V7I7V0)
  N-acetyl-L-glutamate + ATP = N-acetyl-L-glutamyl 5-phosphate + ADP [RHEA:14629]
Step 3 of 4: N-acetyl-gamma-glutamyl-phosphate reductase (EC 1.2.1.38). Genes: argC (T472_0203130, V7I6W8)
  N-acetyl-L-glutamate 5-semialdehyde + phosphate + NADP(+) = N-acetyl-L-glutamyl 5-phosphate + NADPH + H(+) [RHEA:21588]

Sub-pathway: carbamoyl phosphate from bicarbonate
Step 1 of 1: carbamoyl-phosphate synthase (glutamine-hydrolyzing) (EC 6.3.5.5). Genes: carA (T472_0209775, V7I6C8)
  hydrogencarbonate + L-glutamine + 2 ATP + H2O = carbamoyl phosphate + L-glutamate + 2 ADP + phosphate + 2 H(+) [RHEA:18633]
  L-glutamine + H2O = L-glutamate + NH4(+) [RHEA:15889]
Step 1 of 1: carbamoyl-phosphate synthase (glutamine-hydrolyzing) (EC 6.3.5.5); carbamoyl-phosphate synthase (ammonia) (EC 6.3.4.16). Genes: carB (T472_0209780, V7I756)
  hydrogencarbonate + L-glutamine + 2 ATP + H2O = carbamoyl phosphate + L-glutamate + 2 ADP + phosphate + 2 H(+) [RHEA:18633]
  hydrogencarbonate + NH4(+) + 2 ATP = carbamoyl phosphate + 2 ADP + phosphate + 2 H(+) [RHEA:18029]

Sub-pathway: L-arginine from L-ornithine and carbamoyl phosphate
Step 2 of 3: argininosuccinate synthase (EC 6.3.4.5). Genes: argG (T472_0212100, V7I4T0)
  L-citrulline + L-aspartate + ATP = 2-(N(omega)-L-arginino)succinate + AMP + diphosphate + H(+) [RHEA:10932]
Step 3 of 3: argininosuccinate lyase (EC 4.3.2.1). Genes: argH (T472_0212105, V7I5M4)
  2-(N(omega)-L-arginino)succinate = fumarate + L-arginine [RHEA:24020]

Not placed at a step:
Other members. Genes: argR (T472_0218510, V7HYZ9)

Pathway: L-arginine biosynthesis (amino-acid biosynthesis) in Youngiibacter fragilis 232.1.
